A KEGG organism pathway
Organism: Flavobacterium agricola (Prokaryotes > Bacteria > Bacteroidota > Flavobacterium)
Genes are placed on KEGG's reference pathway by orthology. The organism may not use every step.
Only part of this genome's gene assignments is listed here.

## Interactions and regulation (reference wiring, genes placed by orthology)
K5I29_01885 [MMAB] activates Cob(II)alamin by binding.
Cobamide coenzyme activates scpA/K5I29_06950 [MUT].
Cobamide coenzyme binds meaB.
meaB binds scpA/K5I29_06950 [MUT].

## Genes
metH (K5I29_13175): methionine synthase [K00548; EC 2.1.1.13]
K5I29_01885: cob(I)yrinic acid a,c-diamide adenosyltransferase [K00798; EC 2.5.1.17]
K5I29_06950: methylmalonyl-CoA mutase subunit beta [K01847; EC 5.4.99.2]
scpA (K5I29_06955): methylmalonyl-CoA mutase [K01847; EC 5.4.99.2]
meaB (K5I29_07175): GTPase [K07588; EC 3.6.5.-]

Name of this pathway: Cobalamin transport and metabolism - Flavobacterium agricola
KEGG pathway fag04980
Class: Organismal Systems > Digestive system
